MapMan bin: Amino acid metabolism > biosynthesis > aspartate family > aspartate-derived amino acids > lysine > diaminopimelate epimerase
Species: Elaeis guineensis
Database: MapMan bin assignment (PLAZA 5.0)
Identifier: 4.1.2.2.3.4
Parent bin: Amino acid metabolism > biosynthesis > aspartate family > aspartate-derived amino acids > lysine

Genes assigned to this bin (1):
- p5.00_sc00003_p0083
